One subsystem of AGORA2 Nocardioides massiliensis GD13, a genome-scale metabolic model of Nocardioides massiliensis GD13, version 2.01: 10 reactions and 9 genes.
Reactions are grouped by the subsystem they have in other AGORA2 strains.

1. acyl-carrier protein synthase, EC 2.7.8.7
   apoprotein + CoA -> acyl carrier protein + H+ + adenosine 3,5-bismonophosphate(4-)  (cytoplasm)
   Genes: Nocardioides_massiliensis_GD13.RAST.CDS.1886

2. 3-methyl-2-oxobutanoate hydroxymethyltransferase, EC 2.1.2.11
   3-methyl-2-oxobutanoate + H2O + 5,10-Methylenetetrahydrofolate -> 2-Dehydropantoate + 5,6,7,8-Tetrahydrofolate  (cytoplasm)
   Genes: Nocardioides_massiliensis_GD13.RAST.CDS.1612

3. 2 dehydropantoate 2 reductase, EC 1.1.1.169
   2-Dehydropantoate + H+ + NADPH <-> NADP+ + (R)-Pantoate  (cytoplasm)
   Genes: Nocardioides_massiliensis_GD13.RAST.CDS.4206

4. pantothenate synthase, EC 6.3.2.1
   beta-alanine + ATP + (R)-Pantoate -> AMP + H+ + (R)-Pantothenate + Diphosphate  (cytoplasm)
   Genes: Nocardioides_massiliensis_GD13.RAST.CDS.2213

5. Pantothenate Kinase, EC 2.7.1.33
   ATP + (R)-Pantothenate -> D-4-Phosphopantothenate + ADP + H+  (cytoplasm)
   Genes: Nocardioides_massiliensis_GD13.RAST.CDS.109 or Nocardioides_massiliensis_GD13.RAST.CDS.1884

6. Phosphopantothenate-Cysteine Ligase, EC 6.3.2.-, 6.3.2.5
   D-4-Phosphopantothenate + ATP + L-cysteine -> N-((R)-4-Phosphopantothenoyl)-L-cysteine + AMP + H+ + Diphosphate  (cytoplasm)
   Genes: Nocardioides_massiliensis_GD13.RAST.CDS.1804

7. Phosphopantothenoylcysteine Decarboxylase, EC 4.1.1.36
   N-((R)-4-Phosphopantothenoyl)-L-cysteine + H+ -> CO2 + Pantetheine 4-phosphate  (cytoplasm)
   Genes: Nocardioides_massiliensis_GD13.RAST.CDS.1804 and Nocardioides_massiliensis_GD13.RAST.CDS.1804

8. Phosphopantetheine Adenylyltransferase (Ec 2.7.7.3)
   ATP + H+ + Pantetheine 4-phosphate -> Dephospho-CoA + Diphosphate  (cytoplasm)
   Genes: Nocardioides_massiliensis_GD13.RAST.CDS.2302

9. Dephospho Coenzyme A Kinase, EC 2.7.1.24
   ATP + Dephospho-CoA -> ADP + CoA + H+  (cytoplasm)
   Genes: Nocardioides_massiliensis_GD13.RAST.CDS.2016

10. (R)-4-Phosphopantothenate:L-Cysteine Ligase Ec:6.3.2.5
   D-4-Phosphopantothenate + CTP + L-cysteine -> N-((R)-4-Phosphopantothenoyl)-L-cysteine + CMP + H+ + Diphosphate  (cytoplasm)
   Genes: Nocardioides_massiliensis_GD13.RAST.CDS.1804

Subsystem: CoA synthesis